A KEGG organism pathway
Organism: Rummeliibacillus stabekisii (Prokaryotes > Bacteria > Bacilli > Rummeliibacillus)
Projected from a reference pathway through KEGG orthologs, so not all of it need apply to this organism.
Only part of this genome's gene assignments is listed here.

Reactions:
* Malonyl-CoA + Acyl-carrier protein => Malonyl-[acyl-carrier protein]. Malonyl-CoA + Acyl-carrier protein <=> CoA + Malonyl-[acyl-carrier protein] (R01626, EC 2.3.1.39). Catalysed by [acyl-carrier-protein] S-malonyltransferase: ATY39_02460.
* Apo-[acyl-carrier protein] => Acyl-carrier protein. CoA + Apo-[acyl-carrier protein] <=> Adenosine 3',5'-bisphosphate + Acyl-carrier protein (R01625, EC 2.7.8.7). Catalysed by holo-[acyl-carrier protein] synthase: ATY39_12590.

The pathway described above: Mycolic acid biosynthesis - Rummeliibacillus stabekisii
KEGG pathway rst00074
Class: Metabolism > Lipid metabolism
